A KEGG organism pathway
Organism: Guillardia theta (Eukaryotes > Protists > other Eukaryota > Cryptomonads)
Derived from the reference map by orthology, which does not show that the pathway is active here.

## Reaction sequence 1
(1) Glycerone phosphate <=> D-Glyceraldehyde 3-phosphate. D-Glyceraldehyde 3-phosphate <=> Glycerone phosphate (R01015, EC 5.3.1.1). Catalysed by triosephosphate isomerase (TIM): GUITHDRAFT_151608.
(2) D-Glyceraldehyde 3-phosphate <=> 3-Phospho-D-glyceroyl phosphate. D-Glyceraldehyde 3-phosphate + Orthophosphate + NAD+ <=> 3-Phospho-D-glyceroyl phosphate + NADH + H+ (R01061, EC 1.2.1.12). Catalysed by glyceraldehyde 3-phosphate dehydrogenase (phosphorylating): GUITHDRAFT_150723, GUITHDRAFT_152165, GUITHDRAFT_158520, GAPDH (GUITHDRAFT_179583).
(3) 3-Phospho-D-glyceroyl phosphate <=> 3-Phospho-D-glycerate. ATP + 3-Phospho-D-glycerate <=> ADP + 3-Phospho-D-glyceroyl phosphate (R01512, EC 2.7.2.3). Catalysed by phosphoglycerate kinase: GUITHDRAFT_149840, GUITHDRAFT_166203, GUITHDRAFT_80135, GUITHDRAFT_91943.
(4) 3-Phospho-D-glycerate <=> 2-Phospho-D-glycerate. 2-Phospho-D-glycerate <=> 3-Phospho-D-glycerate (R01518, EC 5.4.2.11). Catalysed by 2,3-bisphosphoglycerate-dependent phosphoglycerate mutase: GUITHDRAFT_131584, GUITHDRAFT_63186, GUITHDRAFT_82781, GUITHDRAFT_89315.
(5) 2-Phospho-D-glycerate <=> Phosphoenolpyruvate. 2-Phospho-D-glycerate <=> Phosphoenolpyruvate + H2O (R00658, EC 4.2.1.11). Catalysed by enolase 1/2/3: GUITHDRAFT_82684, GUITHDRAFT_86064.
(6) Phosphoenolpyruvate => Pyruvate. ATP + Pyruvate <=> ADP + Phosphoenolpyruvate (R00200, EC 2.7.1.40). Catalysed by pyruvate kinase: GUITHDRAFT_101689, GUITHDRAFT_98395.

## Reaction sequence 2
(1) Pyruvate + Thiamin diphosphate => 2-(alpha-Hydroxyethyl)thiamine diphosphate. Pyruvate + Thiamin diphosphate <=> 2-(alpha-Hydroxyethyl)thiamine diphosphate + CO2 (R00014, EC 1.2.4.1). Catalysed by pyruvate dehydrogenase E1 component subunit alpha: GUITHDRAFT_95428; pyruvate dehydrogenase E1 component subunit beta: GUITHDRAFT_150650.
(2) 2-(alpha-Hydroxyethyl)thiamine diphosphate + Enzyme N6-(lipoyl)lysine <=> [Dihydrolipoyllysine-residue acetyltransferase] S-acetyldihydrolipoyllysine + Thiamin diphosphate (R03270, EC 1.2.4.1). Catalysed by pyruvate dehydrogenase E1 component subunit alpha: GUITHDRAFT_95428; pyruvate dehydrogenase E1 component subunit beta: GUITHDRAFT_150650.
(3) [Dihydrolipoyllysine-residue acetyltransferase] S-acetyldihydrolipoyllysine <=> Acetyl-CoA + Enzyme N6-(dihydrolipoyl)lysine. Acetyl-CoA + Enzyme N6-(dihydrolipoyl)lysine <=> CoA + [Dihydrolipoyllysine-residue acetyltransferase] S-acetyldihydrolipoyllysine (R02569, EC 2.3.1.12). Catalysed by pyruvate dehydrogenase E2 component (dihydrolipoyllysine-residue acetyltransferase): GUITHDRAFT_159139, GUITHDRAFT_93507.
Alternative to steps 1-3: Pyruvate => Acetyl-CoA. Pyruvate + CoA + NAD+ <=> Acetyl-CoA + CO2 + NADH + H+ (R00209, EC 1.2.1.104). Catalysed by pyruvate dehydrogenase E1 component subunit alpha: GUITHDRAFT_95428; pyruvate dehydrogenase E1 component subunit beta: GUITHDRAFT_150650; dihydrolipoyl dehydrogenase: GUITHDRAFT_114865, GUITHDRAFT_153631, GUITHDRAFT_158568; pyruvate dehydrogenase E2 component (dihydrolipoyllysine-residue acetyltransferase): GUITHDRAFT_159139, GUITHDRAFT_93507.
(4) Enzyme N6-(dihydrolipoyl)lysine <=> Enzyme N6-(lipoyl)lysine. Enzyme N6-(dihydrolipoyl)lysine + NAD+ <=> Enzyme N6-(lipoyl)lysine + NADH + H+ (R07618, EC 1.8.1.4). Catalysed by dihydrolipoyl dehydrogenase: GUITHDRAFT_114865, GUITHDRAFT_153631, GUITHDRAFT_158568.

## Reaction sequence 3 (genes listed for only part of it)
(1) alpha-D-Glucose => alpha-D-Glucose 6-phosphate. ATP + alpha-D-Glucose <=> ADP + alpha-D-Glucose 6-phosphate (R01786, EC 2.7.1.1). Catalysed by hexokinase: GUITHDRAFT_116430.
(2) alpha-D-Glucose 6-phosphate <=> D-Fructose 6-phosphate. Reaction R13199. No gene is listed for this step.
(3) D-Fructose 6-phosphate => D-Fructose 1,6-bisphosphate. ATP + D-Fructose 6-phosphate <=> ADP + D-Fructose 1,6-bisphosphate (R00756, EC 2.7.1.11). Catalysed by 6-phosphofructokinase 1: GUITHDRAFT_100526, GUITHDRAFT_163159, GUITHDRAFT_84956.
(4) D-Fructose 1,6-bisphosphate <=> Glycerone phosphate + D-Glyceraldehyde 3-phosphate (R01068, EC 4.1.2.13). Catalysed by fructose-bisphosphate aldolase, class I: GUITHDRAFT_157146, GUITHDRAFT_159189, GUITHDRAFT_86602; fructose-bisphosphate aldolase, class II: GUITHDRAFT_149826, GUITHDRAFT_150286.
(5) Glycerone phosphate <=> D-Glyceraldehyde 3-phosphate. Reaction R01015 (GUITHDRAFT_151608), as in step 1 of reaction sequence 1.
(6) D-Glyceraldehyde 3-phosphate <=> 3-Phospho-D-glyceroyl phosphate. Reaction R01061 (GUITHDRAFT_150723, GUITHDRAFT_152165, GUITHDRAFT_158520, GAPDH), as in step 2 of reaction sequence 1.
(7) 3-Phospho-D-glyceroyl phosphate <=> 3-Phospho-D-glycerate. Reaction R01512 (GUITHDRAFT_149840, GUITHDRAFT_166203, GUITHDRAFT_80135, GUITHDRAFT_91943), as in step 3 of reaction sequence 1.
(8) 3-Phospho-D-glycerate <=> 2-Phospho-D-glycerate. Reaction R01518 (GUITHDRAFT_131584, GUITHDRAFT_63186, GUITHDRAFT_82781, GUITHDRAFT_89315), as in step 4 of reaction sequence 1.
(9) 2-Phospho-D-glycerate <=> Phosphoenolpyruvate. Reaction R00658 (GUITHDRAFT_82684, GUITHDRAFT_86064), as in step 5 of reaction sequence 1.
(10) Phosphoenolpyruvate => Pyruvate. Reaction R00200 (GUITHDRAFT_101689, GUITHDRAFT_98395), as in step 6 of reaction sequence 1.

## Further reactions
D-Fructose 1,6-bisphosphate => D-Fructose 6-phosphate. D-Fructose 1,6-bisphosphate + H2O <=> D-Fructose 6-phosphate + Orthophosphate (R00762, EC 3.1.3.11). Catalysed by fructose-1,6-bisphosphatase I: GUITHDRAFT_84139, GUITHDRAFT_84809, GUITHDRAFT_97957.
alpha-D-Glucose <=> beta-D-Glucose (R01602, EC 5.1.3.3). Catalysed by aldose 1-epimerase: GUITHDRAFT_61200.
beta-D-Glucose => beta-D-Glucose 6-phosphate. ATP + beta-D-Glucose <=> ADP + beta-D-Glucose 6-phosphate (R01600, EC 2.7.1.1). Catalysed by hexokinase: GUITHDRAFT_116430.
alpha-D-Glucose 6-phosphate <=> beta-D-Glucose 6-phosphate (R02739, EC 5.1.3.15). Catalysed by glucose-6-phosphate 1-epimerase: GUITHDRAFT_105052, GUITHDRAFT_113977, GUITHDRAFT_151947.
D-Fructose 6-phosphate <=> D-Fructose 1,6-bisphosphate. Diphosphate + D-Fructose 6-phosphate <=> Orthophosphate + D-Fructose 1,6-bisphosphate (R00764, EC 2.7.1.90). Catalysed by diphosphate-dependent phosphofructokinase: GUITHDRAFT_158108.
D-Glyceraldehyde 3-phosphate => 3-Phospho-D-glycerate. D-Glyceraldehyde 3-phosphate + NADP+ + H2O <=> 3-Phospho-D-glycerate + NADPH + H+ (R01058, EC 1.2.1.9). Catalysed by glyceraldehyde-3-phosphate dehydrogenase (NADP+): GUITHDRAFT_137442.
2,3-Bisphospho-D-glycerate => 2-Phospho-D-glycerate. 2,3-Bisphospho-D-glycerate + H2O <=> 2-Phospho-D-glycerate + Orthophosphate (R09532, EC 3.1.3.80). Catalysed by multiple inositol-polyphosphate phosphatase / 2,3-bisphosphoglycerate 3-phosphatase: GUITHDRAFT_108721.
Pyruvate <=> Phosphoenolpyruvate. ATP + Pyruvate + Orthophosphate <=> AMP + Phosphoenolpyruvate + Diphosphate (R00206, EC 2.7.9.1). Catalysed by pyruvate, orthophosphate dikinase: GUITHDRAFT_160331.
Acetate => Acetyl-CoA. ATP + Acetate + CoA <=> AMP + Diphosphate + Acetyl-CoA (R00235, EC 6.2.1.1). Catalysed by acetyl-CoA synthetase: GUITHDRAFT_116204, GUITHDRAFT_157624.
Acetaldehyde <=> Acetate. Acetaldehyde + NAD+ + H2O <=> Acetate + NADH + H+ (R00710, EC 1.2.1.3). Catalysed by aldehyde dehydrogenase (NAD+): GUITHDRAFT_108704, GUITHDRAFT_64806, GUITHDRAFT_68828, GUITHDRAFT_87589.
Ethanol <=> Acetaldehyde. Ethanol + NAD+ <=> Acetaldehyde + NADH + H+ (R00754, EC 1.1.1.1). Catalysed by S-(hydroxymethyl)glutathione dehydrogenase / alcohol dehydrogenase: GUITHDRAFT_96450.
D-Glucose 1-phosphate <=> alpha-D-Glucose 6-phosphate (R00959, EC 5.4.2.2). Catalysed by phosphoglucomutase: GUITHDRAFT_157816, GUITHDRAFT_159531; phosphoglucomutase / phosphopentomutase: GUITHDRAFT_166345.

The pathway described above: Glycolysis / Gluconeogenesis - Guillardia theta
KEGG pathway gtt00010
Class: Metabolism > Carbohydrate metabolism

Glycolysis is the process of converting glucose into pyruvate and generating small amounts of ATP (energy) and NADH (reducing power). It is a central pathway that produces important precursor metabolites: six-carbon compounds of glucose-6P and fructose-6P and three-carbon compounds of glycerone-P, glyceraldehyde-3P, glycerate-3P, phosphoenolpyruvate, and pyruvate. Acetyl-CoA, another important precursor metabolite, is produced by oxidative decarboxylation of pyruvate. When the enzyme genes of this pathway are examined in completely sequenced genomes, the reaction steps of three-carbon compounds from glycerone-P to pyruvate form a conserved core module, which is found in almost all organisms and which sometimes contains operon structures in bacterial genomes. Gluconeogenesis is a synthesis pathway of glucose from noncarbohydrate precursors. It is essentially a reversal of glycolysis with minor variations of alternative paths.

## Modules complete in this genome
Glycolysis, core module involving three-carbon compounds (M00002)
Pyruvate oxidation, pyruvate => acetyl-CoA (M00307)
